Lipopolysaccharide biosynthesis in Pseudovibrio axinellae

Class: Bacterial outer membrane biogenesis. Proteins placed by automatic annotation (unreviewed entries).

Member: 3-deoxy-8-phosphooctulonate synthase (EC 2.5.1.55). Genes: kdsA (PsAD2_02157, A0A165YPH1)
  D-arabinose 5-phosphate + phosphoenolpyruvate + H2O = 3-deoxy-alpha-D-manno-2-octulosonate-8-phosphate + phosphate [RHEA:14053]
